Polypeptide chain elongation in Streptomyces zhaozhouensis

Class: Protein biosynthesis. Proteins placed by automatic annotation (unreviewed entries).

Other members. Genes: efp (SAMN06297387_10358, A0A286DRL9)
